Organism: Lysobacter concretionis Ko07 = DSM 16239. Proteins placed by automatic annotation (unreviewed entries).

Sub-pathway: protein N(6)-(lipoyl)lysine from octanoyl-[acyl-carrier-protein]
Step 1 of 2: lipoyl(octanoyl) transferase (EC 2.3.1.181). Genes: lipB (N792_01060, A0A0A0EUR2)
  octanoyl-[ACP] + L-lysyl-[protein] = N(6)-octanoyl-L-lysyl-[protein] + holo-[ACP] + H(+) [RHEA:17665]
Step 2 of 2: lipoyl synthase (EC 2.8.1.8). Genes: lipA (N792_06025, A0A0A0ENV4), lipA (N792_01065, A0A0A0ERY6)
  [[Fe-S] cluster scaffold protein carrying a second [4Fe-4S](2+) cluster] + N(6)-octanoyl-L-lysyl-[protein] + 2 oxidized [2Fe-2S]-[ferredoxin] + 2 S-adenosyl-L-methionine + 4 H(+) = [[Fe-S] cluster scaffold protein] + N(6)-[(R)-dihydrolipoyl]-L-lysyl-[protein] + 4 Fe(3+) + 2 hydrogen sulfide + 2 5'-deoxyadenosine + 2 L-methionine + 2 reduced [2Fe-2S]-[ferredoxin] [RHEA:16585]

Pathway: protein lipoylation via endogenous pathway (protein modification) in Lysobacter concretionis Ko07 = DSM 16239.
